Base excision repair - Bradyrhizobium daqingense
KEGG pathway bdg03410
Organism: Bradyrhizobium daqingense (Prokaryotes > Bacteria > Alphaproteobacteria > Bradyrhizobium)
The steps and any description are KEGG's general ones. This genome's genes are matched to them by orthology.
Only part of this genome's gene assignments is listed here.
Class: Genetic Information Processing > Replication and repair

Base excision repair (BER) is the predominant DNA damage repair pathway for the processing of small base lesions, derived from oxidation and alkylation damages. BER is normally defined as DNA repair initiated by lesion-specific DNA glycosylases and completed by either of the two sub-pathways: short-patch BER where only one nucleotide is replaced and long-patch BER where 2-13 nucleotides are replaced. Each sub-pathway of BER relies on the formation of protein complexes that assemble at the site of the DNA lesion and facilitate repair in a coordinated fashion. This process of complex formation appears to provide an increase in specificity and efficiency to the BER pathway, thereby facilitating the maintenance of genome integrity by preventing the accumulation of highly toxic repair intermediates.

Genes:
* xth (LPJ38_04495): exodeoxyribonuclease III [K01142; EC 3.1.11.2]
* xth (LPJ38_22340): exodeoxyribonuclease III [K01142; EC 3.1.11.2]
* xth (LPJ38_25615): exodeoxyribonuclease III [K01142; EC 3.1.11.2]
* LPJ38_15555: DNA-3-methyladenine glycosylase I [K01246; EC 3.2.2.20]
* ligA (LPJ38_14430): DNA ligase (NAD+) [K01972; EC 6.5.1.2]
* polA (LPJ38_07960): DNA polymerase I [K02335; EC 2.7.7.7]
* mutY (LPJ38_15280): A/G-specific adenine glycosylase [K03575; EC 3.2.2.31]
* recJ (LPJ38_23790): single-stranded-DNA-specific exonuclease [K07462; EC 3.1.-.-]
* mutM (LPJ38_03700): formamidopyrimidine-DNA glycosylase [K10563; EC 3.2.2.23, 4.2.99.18]
* nth (LPJ38_04080): endonuclease III [K10773; EC 3.2.2.-, 4.2.99.18]
